# Cysteine and methionine metabolism - Komagataeibacter xylinus
KEGG pathway gxl00270
Organism: Komagataeibacter xylinus (Prokaryotes > Bacteria > Alphaproteobacteria > Komagataeibacter)
Projected from a reference pathway through KEGG orthologs, so not all of it need apply to this organism.
Class: Metabolism > Amino acid metabolism

Cysteine biosynthesis, serine => cysteine (module M00021, complete in this genome):
Step 1: L-Serine <=> O-Acetyl-L-serine. L-Serine + Acetyl-CoA <=> O-Acetyl-L-serine + CoA (R00586, EC 2.3.1.30). Catalysed by serine O-acetyltransferase: H845_359.
Step 2: O-Acetyl-L-serine + Hydrogen sulfide => L-Cysteine. O-Acetyl-L-serine + Hydrogen sulfide <=> L-Cysteine + Acetate (R00897, EC 2.5.1.47). Catalysed by cysteine synthase: H845_2494, H845_2647.

Methionine salvage pathway (module M00034, partly present):
Step 1: L-Methionine => S-Adenosyl-L-methionine. Orthophosphate + Diphosphate + S-Adenosyl-L-methionine <=> ATP + L-Methionine + H2O (R00177, EC 2.5.1.6). Catalysed by S-adenosylmethionine synthetase: H845_3144.
Step 2: S-Adenosyl-L-methionine => S-Adenosylmethioninamine. S-Adenosyl-L-methionine + H+ <=> S-Adenosylmethioninamine + CO2 (R00178, EC 4.1.1.50). Catalysed by S-adenosylmethionine decarboxylase: H845_384.
Step 3: S-Adenosylmethioninamine => 5'-Methylthioadenosine. S-Adenosylmethioninamine + Putrescine <=> 5'-Methylthioadenosine + Spermidine (R01920, EC 2.5.1.16). Catalysed by spermidine synthase: H845_385.
Step 4: 5'-Methylthioadenosine => 5-Methylthio-D-ribose. Reaction R01401. No gene is listed for this step.
Step 5: 5-Methylthio-D-ribose => S-Methyl-5-thio-D-ribose 1-phosphate. ATP + 5-Methylthio-D-ribose <=> ADP + S-Methyl-5-thio-D-ribose 1-phosphate (R04143, EC 2.7.1.100). Catalysed by 5-methylthioribose kinase: H845_1647.
  Alternative to steps 4-5: 5'-Methylthioadenosine => S-Methyl-5-thio-D-ribose 1-phosphate. 5'-Methylthioadenosine + Orthophosphate <=> Adenine + S-Methyl-5-thio-D-ribose 1-phosphate (R01402, EC 2.4.2.28). Catalysed by 5'-methylthioadenosine phosphorylase: H845_592; purine-nucleoside/S-methyl-5'-thioadenosine phosphorylase / adenosine deaminase: H845_2803.
Step 6: S-Methyl-5-thio-D-ribose 1-phosphate <=> S-Methyl-5-thio-D-ribulose 1-phosphate (R04420, EC 5.3.1.23). Catalysed by methylthioribose-1-phosphate isomerase: H845_460.
Step 7: S-Methyl-5-thio-D-ribulose 1-phosphate => 2,3-Diketo-5-methylthiopentyl-1-phosphate. S-Methyl-5-thio-D-ribulose 1-phosphate <=> 2,3-Diketo-5-methylthiopentyl-1-phosphate + H2O (R07392, EC 4.2.1.109). Catalysed by methylthioribulose-1-phosphate dehydratase: H845_2506.
Step 8: 2,3-Diketo-5-methylthiopentyl-1-phosphate => 2-Hydroxy-3-keto-5-methylthiopentenyl-1-phosphate. Reaction R07393. No gene is listed for this step.
Step 9: 2-Hydroxy-3-keto-5-methylthiopentenyl-1-phosphate => 1,2-Dihydroxy-5-(methylthio)pent-1-en-3-one. Reaction R07394. No gene is listed for this step.
  Alternative to steps 8-9: 2,3-Diketo-5-methylthiopentyl-1-phosphate => 1,2-Dihydroxy-5-(methylthio)pent-1-en-3-one. 2,3-Diketo-5-methylthiopentyl-1-phosphate + H2O <=> 1,2-Dihydroxy-5-(methylthio)pent-1-en-3-one + Orthophosphate (R07395, EC 3.1.3.77). Catalysed by enolase-phosphatase E1: H845_2504.
Step 10: 1,2-Dihydroxy-5-(methylthio)pent-1-en-3-one => 4-Methylthio-2-oxobutanoic acid. 1,2-Dihydroxy-5-(methylthio)pent-1-en-3-one + Oxygen <=> 4-Methylthio-2-oxobutanoic acid + Formate (R07364, EC 1.13.11.54). Catalysed by 1,2-dihydroxy-3-keto-5-methylthiopentene dioxygenase: H845_2505.
Step 11: 4-Methylthio-2-oxobutanoic acid => L-Methionine. Reaction R07396 or R12507. No gene is listed for this step.

Methionine biosynthesis, aspartate => homoserine => methionine (module M00017, partly present):
Step 1: L-Aspartate => 4-Phospho-L-aspartate. ATP + L-Aspartate <=> ADP + 4-Phospho-L-aspartate (R00480, EC 2.7.2.4). Catalysed by aspartate kinase: H845_1688.
Step 2: 4-Phospho-L-aspartate => L-Aspartate 4-semialdehyde. L-Aspartate 4-semialdehyde + Orthophosphate + NADP+ <=> 4-Phospho-L-aspartate + NADPH + H+ (R02291, EC 1.2.1.11). Catalysed by aspartate-semialdehyde dehydrogenase: H845_3010.
Step 3: L-Aspartate 4-semialdehyde <=> L-Homoserine. L-Homoserine + NAD+ <=> L-Aspartate 4-semialdehyde + NADH + H+ (R01773, EC 1.1.1.3). Catalysed by homoserine dehydrogenase: H845_2549. Alternatively: L-Homoserine + NADP+ <=> L-Aspartate 4-semialdehyde + NADPH + H+ (R01775, EC 1.1.1.3). Catalysed by homoserine dehydrogenase: H845_2549.
Step 4: L-Homoserine <=> O-Succinyl-L-homoserine. Succinyl-CoA + L-Homoserine <=> CoA + O-Succinyl-L-homoserine (R01777, EC 2.3.1.46). Catalysed by homoserine O-acetyltransferase/O-succinyltransferase: H845_2026.
Step 5: O-Succinyl-L-homoserine => L-Cystathionine. Reaction R03260. No gene is listed for this step.
Step 6: From the product of step 3: L-Homoserine => O-Phospho-L-homoserine. Reaction R01771. No gene is listed for this step.
Step 7: O-Phospho-L-homoserine => L-Cystathionine. Reaction R13363. No gene is listed for this step.
Step 8: L-Cystathionine => L-Homocysteine. L-Cystathionine + H2O <=> L-Homocysteine + Ammonia + Pyruvate (R01286, EC 4.4.1.13). Catalysed by cysteine-S-conjugate beta-lyase: H845_1873.
Step 9: L-Homocysteine => L-Methionine. 5-Methyltetrahydrofolate + L-Homocysteine <=> Tetrahydrofolate + L-Methionine (R00946, EC 2.1.1.13). Catalysed by 5-methyltetrahydrofolate--homocysteine methyltransferase: H845_2952.

Methionine degradation (module M00035, partly present):
Step 1: L-Methionine => S-Adenosyl-L-methionine. Reaction R00177 (H845_3144), as in step 1 of module M00034.
Step 2: S-Adenosyl-L-methionine => S-Adenosyl-L-homocysteine. S-Adenosyl-L-methionine + DNA cytosine <=> S-Adenosyl-L-homocysteine + 5-Methylcytosine in DNA (R04858, EC 2.1.1.37). Catalysed by DNA (cytosine-5)-methyltransferase 1: H845_3232, H845_143.
Step 3: S-Adenosyl-L-homocysteine => L-Homocysteine. S-Adenosyl-L-homocysteine + H2O <=> Adenosine + L-Homocysteine (R00192, EC 3.13.2.1). Catalysed by adenosylhomocysteinase: H845_2723.
Step 4: L-Serine + L-Homocysteine => L-Cystathionine. Reaction R01290. No gene is listed for this step.

Further reactions:
  1,2-Dihydroxy-5-(methylthio)pent-1-en-3-one => 3-(Methylthio)propanoate. 1,2-Dihydroxy-5-(methylthio)pent-1-en-3-one + Oxygen <=> 3-(Methylthio)propanoate + Formate + CO (R07363, EC 1.13.11.53). Catalysed by 1,2-dihydroxy-3-keto-5-methylthiopentene dioxygenase: H845_2505.
  L-Homoserine => O-Acetyl-L-homoserine. Acetyl-CoA + L-Homoserine <=> CoA + O-Acetyl-L-homoserine (R01776, EC 2.3.1.31). Catalysed by homoserine O-acetyltransferase/O-succinyltransferase: H845_2026.
  2-Oxobutanoate <=> (S)-2-Aminobutanoate. (S)-2-Aminobutanoate + 2-Oxoglutarate <=> 2-Oxobutanoate + L-Glutamate (R10991, EC 2.6.1.42). Catalysed by branched-chain amino acid aminotransferase: H845_2978, H845_3181.
  (S)-2-Aminobutanoate => gamma-L-Glutamyl-L-2-aminobutyrate. ATP + L-Glutamate + (S)-2-Aminobutanoate <=> ADP + Orthophosphate + gamma-L-Glutamyl-L-2-aminobutyrate (R10993, EC 6.3.2.2). Catalysed by glutamate---cysteine ligase: H845_1748.
  gamma-L-Glutamyl-L-2-aminobutyrate => Ophthalmate. ATP + gamma-L-Glutamyl-L-2-aminobutyrate + Glycine <=> ADP + Orthophosphate + Ophthalmate (R10994, EC 6.3.2.3). Catalysed by glutathione synthase: H845_563.
  O-Succinyl-L-homoserine => L-Homocysteine. O-Succinyl-L-homoserine + Hydrogen sulfide <=> L-Homocysteine + Succinate (R01288, EC 2.5.1.-). Catalysed by O-succinylhomoserine sulfhydrylase: H845_2626.
  L-Cysteine <=> Pyruvate. L-Cysteine + H2O <=> Hydrogen sulfide + Pyruvate + Ammonia (R00782, EC 4.4.1.13). Catalysed by cysteine-S-conjugate beta-lyase: H845_1873.
  3-Sulfino-L-alanine => 3-Sulfinylpyruvate. 3-Sulfino-L-alanine + 2-Oxoglutarate <=> 3-Sulfinylpyruvate + L-Glutamate (R02619, EC 2.6.1.1). Catalysed by aspartate aminotransferase: H845_2119, H845_2120, H845_1427.
  Mercaptopyruvate => Pyruvate. Mercaptopyruvate + Thioredoxin <=> Hydrogen sulfide + Pyruvate + Thioredoxin disulfide (R03105, EC 2.8.1.2). Catalysed by thiosulfate/3-mercaptopyruvate sulfurtransferase: H845_1858, H845_1874.
  L-Cysteine <=> Mercaptopyruvate. L-Cysteine + 2-Oxoglutarate <=> Mercaptopyruvate + Glutamate (R00896, EC 2.6.1.1). Catalysed by aspartate aminotransferase: H845_2119, H845_2120, H845_1427.
  L-Cysteate <=> 3-Sulfopyruvate. L-Cysteate + 2-Oxoglutarate <=> 3-Sulfopyruvate + L-Glutamate (R02433, EC 2.6.1.1). Catalysed by aspartate aminotransferase: H845_2119, H845_2120, H845_1427.
  L-Cystine => Thiocysteine. L-Cystine + H2O <=> Pyruvate + Ammonia + Thiocysteine (R02408, EC 4.4.1.13). Catalysed by cysteine-S-conjugate beta-lyase: H845_1873.
  O-Phospho-L-serine <=> 3-Phosphonooxypyruvate. O-Phospho-L-serine + 2-Oxoglutarate <=> 3-Phosphonooxypyruvate + L-Glutamate (R04173, EC 2.6.1.52). Catalysed by phosphoserine aminotransferase: H845_441.
  3-Phosphonooxypyruvate <=> 3-Phospho-D-glycerate. 3-Phospho-D-glycerate + NAD+ <=> 3-Phosphonooxypyruvate + NADH + H+ (R01513, EC 1.1.1.95). Catalysed by D-3-phosphoglycerate dehydrogenase / 2-oxoglutarate reductase: H845_1655.
  O-Phospho-L-serine => L-Cysteine. O-Phospho-L-serine + Hydrogen sulfide <=> L-Cysteine + Orthophosphate (R07274, EC 2.5.1.47). Catalysed by cysteine synthase: H845_2494, H845_2647.
  L-Methionine S-oxide => L-Methionine. L-Methionine + Thioredoxin disulfide + H2O <=> L-Methionine S-oxide + Thioredoxin (R02025, EC 1.8.4.14). Catalysed by L-methionine (R)-S-oxide reductase: H845_1361.

Modules complete in this genome:
  Cysteine biosynthesis, serine => cysteine (M00021)
